Chorismate biosynthesis in Kingella negevensis

Class: Metabolic intermediate biosynthesis. Proteins placed by automatic annotation (unreviewed entries).

Sub-pathway: chorismate from D-erythrose 4-phosphate and phosphoenolpyruvate
Step 1 of 7: 3-deoxy-7-phosphoheptulonate synthase (EC 2.5.1.54). Genes: aroG (KEBURONENSIS_00950, A0A238HEU3)
  D-erythrose 4-phosphate + phosphoenolpyruvate + H2O = 7-phospho-2-dehydro-3-deoxy-D-arabino-heptonate + phosphate [RHEA:14717]
Step 2 of 7: 3-dehydroquinate synthase (EC 4.2.3.4). Genes: aroB (KEBURONENSIS_00789, A0A238T8W6)
  7-phospho-2-dehydro-3-deoxy-D-arabino-heptonate = 3-dehydroquinate + phosphate [RHEA:21968]
Step 3 of 7: 3-dehydroquinate dehydratase (EC 4.2.1.10). Genes: aroQ (KEBURONENSIS_01792, A0A238TCI5)
  3-dehydroquinate = 3-dehydroshikimate + H2O [RHEA:21096]
Step 4 of 7: shikimate dehydrogenase (NADP(+)) (EC 1.1.1.25). Genes: aroE (KEBURONENSIS_01650, A0A238HH92)
  shikimate + NADP(+) = 3-dehydroshikimate + NADPH + H(+) [RHEA:17737]
Step 5 of 7: shikimate kinase (EC 2.7.1.71). Genes: aroK (KEBURONENSIS_00790, A0A238TBY8)
  shikimate + ATP = 3-phosphoshikimate + ADP + H(+) [RHEA:13121]
Step 6 of 7: 3-phosphoshikimate 1-carboxyvinyltransferase (EC 2.5.1.19). Genes: aroA (KEBURONENSIS_01964, A0A238HHL2)
  3-phosphoshikimate + phosphoenolpyruvate = 5-O-(1-carboxyvinyl)-3-phosphoshikimate + phosphate [RHEA:21256]
Step 7 of 7: chorismate synthase (EC 4.2.3.5). Genes: aroC (KEBURONENSIS_01862, A0A238TCQ5)
  5-O-(1-carboxyvinyl)-3-phosphoshikimate = chorismate + phosphate [RHEA:21020]
